Transport, extracellular in Caldibacillus debilis DSM 16016
Subsystem of EMBL GEMs Caldibacillus debilis DSM 16016, a genome-scale metabolic model of Caldibacillus debilis DSM 16016. It holds 34 reactions and 22 genes.
The model file names no subsystems; reactions are grouped by the subsystem or pathway that their identifiers have in BiGG, VMH, KEGG or MetaCyc, so a group may be only a fragment of its pathway.

1. Acetoacetate transport via proton symport (ACACt2)
   Acetoacetate [extracellular space] + H+ [extracellular space] <-> Acetoacetate [cytosol] + H+ [cytosol]

2. Acetaldehyde reversible transport (ACALDt)
   Acetaldehyde [extracellular space] <-> Acetaldehyde [cytosol]
   Genes: none (spontaneous)

3. L alanine reversible transport via proton symport (ALAt2r)
   L-Alanine [extracellular space] + H+ [extracellular space] <-> L-Alanine [cytosol] + H+ [cytosol]
   Genes: WP_020156066.1

4. Alanine-Sodium symporter (ALAt4)
   L-Alanine [extracellular space] + Sodium [extracellular space] -> L-Alanine [cytosol] + Sodium [cytosol]
   Genes: WP_020156066.1

5. L arganine reversible transport via proton symport (ARGt2r)
   L-Arginine [extracellular space] + H+ [extracellular space] -> L-Arginine [cytosol] + H+ [cytosol]
   Genes: WP_020154234.1

6. ARGtiDF (ARGt5r)
   L-Arginine [extracellular space] <-> L-Arginine [cytosol]
   Genes: WP_020156077.1

7. Benzoate transport (diffusion) (BZt)
   Benzoate [extracellular space] <-> Benzoate [cytosol]
   Genes: none (spontaneous)

8. CO2 transporter via diffusion (CO2t)
   CO2 [extracellular space] <-> CO2 [cytosol]
   Genes: none (spontaneous)

9. Carnitine/butyrobetaine antiporter (CRNt7)
   Gamma-butyrobetaine [cytosol] + L-Carnitine [extracellular space] -> L-Carnitine [cytosol] + Gamma-butyrobetaine [extracellular space]

10. Deoxyribose transport via ABC system (DRIBabc)
   ATP [cytosol] + H2O [cytosol] + Deoxyribose [extracellular space] -> ADP [cytosol] + H+ [cytosol] + Phosphate [cytosol] + Deoxyribose [cytosol]

11. Ethanolamine transport via diffusion  extracellular (ETHAt)
   Ethanolamine [extracellular space] <-> Ethanolamine [cytosol]

12. Glycerol transport via channel (GLYCt)
   Glycerol [cytosol] <-> Glycerol [extracellular space]
   Genes: WP_020156657.1

13. Glycine reversible transport via proton symport (GLYt2r)
   Glycine [extracellular space] + H+ [extracellular space] <-> Glycine [cytosol] + H+ [cytosol]
   Genes: WP_020156066.1

14. Guanine reversible transport via proton symport (GUAt2r)
   Guanine [extracellular space] + H+ [extracellular space] -> Guanine [cytosol] + H+ [cytosol]
   Genes: WP_020156469.1 or WP_026499647.1

15. H2O transport via diffusion (H2Ot)
   H2O [extracellular space] <-> H2O [cytosol]
   Genes: none (spontaneous)

16. H2St
   Hydrogen sulfide [extracellular space] <-> Hydrogen sulfide [cytosol]
   Genes: none (spontaneous)

17. Hypoxanthine reversible transport via proton symport (HXANt2r)
   H+ [extracellular space] + Hypoxanthine [extracellular space] -> H+ [cytosol] + Hypoxanthine [cytosol]
   Genes: WP_020156469.1 or WP_026499647.1

18. Potassium reversible transport  via proton symport (Kt2r)
   H+ [extracellular space] + Potassium [extracellular space] -> H+ [cytosol] + Potassium [cytosol]
   Genes: WP_020156762.1 or (WP_020156761.1 and WP_020156762.1)

19. Lactose transport via proton symport (LCTSt)
   H+ [extracellular space] + Lactose [extracellular space] <-> H+ [cytosol] + Lactose [cytosol]

20. LYStiDF (LYSt5r)
   L-Lysine [extracellular space] <-> L-Lysine [cytosol]
   Genes: WP_020156077.1

21. Sodium proton antiporter  HNA is 11 (NAt3_1)
   Sodium [cytosol] + H+ [extracellular space] -> H+ [cytosol] + Sodium [extracellular space]
   Genes: WP_020156670.1 or WP_020156671.1 or WP_020156672.1 or WP_020156673.1 or WP_020156674.1 or WP_020156675.1 or WP_040369658.1

22. Ammonia reversible transport (NH4t)
   Ammonium [extracellular space] <-> Ammonium [cytosol]
   Genes: none (spontaneous)

23. NMN transport via NMN glycohydrolase (NMNt7), EC 3.2.2.14
   H2O [cytosol] + NMN [extracellular space] -> H+ [cytosol] + Nicotinamide [cytosol] + Alpha-D-Ribose 5-phosphate [cytosol]

24. O2 transport  diffusion (O2t)
   O2 [extracellular space] <-> O2 [cytosol]
   Genes: none (spontaneous)

25. Ornithine transport via diffusion (ORNt)
   Ornithine [extracellular space] <-> Ornithine [cytosol]
   Genes: WP_020156077.1

26. Phosphate reversible transport via symport (PIt2r)
   H+ [extracellular space] + Phosphate [extracellular space] <-> H+ [cytosol] + Phosphate [cytosol]
   Genes: WP_020155350.1

27. Pantothenate reversible transport via proton symport (PNTOt2)
   H+ [extracellular space] + (R)-Pantothenate [extracellular space] <-> H+ [cytosol] + (R)-Pantothenate [cytosol]
   Genes: WP_020153537.1

28. Pantothenate sodium symporter (PNTOt4)
   Sodium [extracellular space] + (R)-Pantothenate [extracellular space] <-> Sodium [cytosol] + (R)-Pantothenate [cytosol]
   Genes: WP_020154351.1

29. L proline reversible transport via proton symport (PROt2r)
   H+ [extracellular space] + L-Proline [extracellular space] <-> H+ [cytosol] + L-Proline [cytosol]
   Genes: WP_020153657.1 or WP_020155031.1

30. Spermidine transport out via proton antiport (SPMDt3)
   Spermidine [cytosol] + H+ [extracellular space] -> H+ [cytosol] + Spermidine [extracellular space]
   Genes: WP_020156785.1

31. Succinate transport via proton symport (SUCCt2r)
   H+ [extracellular space] + Succinate [extracellular space] <-> H+ [cytosol] + Succinate [cytosol]
   Genes: WP_020153358.1

32. Thiamine transport in via proton symport (THMt2)
   H+ [extracellular space] + Thiamin [extracellular space] -> H+ [cytosol] + Thiamin [cytosol]

33. Uracil transport via facilated diffusion (URAt)
   Uracil [extracellular space] <-> Uracil [cytosol]

34. Urea transport via facilitate diffusion (UREAt)
   Urea [extracellular space] <-> Urea [cytosol]